DUMP biosynthesis in Brugia pahangi

Class: Pyrimidine metabolism. Proteins placed by automatic annotation (unreviewed entries).

Sub-pathway: dUMP from dCTP (dUTP route)
Step 2 of 2: dUTP diphosphatase (EC 3.6.1.23). Genes: BPAG_LOCUS5329 (A0A0N4TAX8)
  dUTP + H2O = dUMP + diphosphate + H(+) [RHEA:10248]
